Organism: Solanum lycopersicum
Source: MapMan bin assignment (PLAZA 5.0)

Component POP1 (1):
LOC101252549

Component RPP30/POP2 (1):
LOC101253090

Component RPP38/POP3 (1):
- LOC101250337 (uncharacterized LOC101250337)

Component RPP29/POP4 (1):
LOC101255622

Component RPP14/POP5 (1):
Solyc01g006260.4

Component RPP25/POP6 or RPP20/POP7 (5):
- LOC101245178 (uncharacterized LOC101245178)
- LOC101245250 (uncharacterized LOC101245250)
- LOC101248712 (uncharacterized LOC101248712)
- LOC101253893 (uncharacterized LOC101253893)
- LOC101258492 (uncharacterized LOC101258492)

Component RPP21 (2):
- LOC101259063 (uncharacterized LOC101259063)
- Solyc04g007420.4

MapMan bin: RNA processing > ribonuclease activities > RNA-dependent RNase P complex
Identifier: 16.6.3
Parent bin: RNA processing > ribonuclease activities
Child terms with annotated genes: RNA processing > ribonuclease activities > RNA-dependent RNase P complex > component POP1 (1); RNA processing > ribonuclease activities > RNA-dependent RNase P complex > component RPP30/POP2 (1); RNA processing > ribonuclease activities > RNA-dependent RNase P complex > component RPP38/POP3 (1); RNA processing > ribonuclease activities > RNA-dependent RNase P complex > component RPP29/POP4 (1); RNA processing > ribonuclease activities > RNA-dependent RNase P complex > component RPP14/POP5 (1); RNA processing > ribonuclease activities > RNA-dependent RNase P complex > component RPP25/POP6 or RPP20/POP7 (5); RNA processing > ribonuclease activities > RNA-dependent RNase P complex > component RPP21 (2)
